# Protein homeostasis > protein quality control > ribosome-associated chaperone activities

Organism: Vaccinium macrocarpon
Source: MapMan bin assignment (PLAZA 5.0)

Protein homeostasis > protein quality control > ribosome-associated chaperone activities > NAC chaperone heterodimer (4):
- vmacro02331
- vmacro10388
- vmacro10389
- vmacro06450

Protein homeostasis > protein quality control > ribosome-associated chaperone activities > co-chaperone (Jjj1) (1):
- vmacro17608

Protein homeostasis > protein quality control > ribosome-associated chaperone activities > co-chaperone (ZRF) (1):
vmacro09396

Identifier: 19.1.2
Parent bin: Protein homeostasis > protein quality control
Child terms with annotated genes: Protein homeostasis > protein quality control > ribosome-associated chaperone activities > NAC chaperone heterodimer (4); Protein homeostasis > protein quality control > ribosome-associated chaperone activities > co-chaperone (Jjj1) (1); Protein homeostasis > protein quality control > ribosome-associated chaperone activities > co-chaperone (ZRF) (1)
